Organism: Oryza sativa Japonica Group
Source: MapMan bin assignment (MapMan store resource 541)

Genes assigned to this bin (1):
- LOC4336358 (general transcription factor IIH subunit 2)

MapMan bin: DNA damage response > nucleotide excision repair (NER) > multi-functional TFIIh complex > core module > subunit SSL1
Identifier: 14.6.3.2.2
Parent bin: DNA damage response > nucleotide excision repair (NER) > multi-functional TFIIh complex > core module
